Tyrosine metabolism in Aeromicrobium sp. Leaf245
Subsystem of Aeromicrobium_sp__Leaf245_SEED_model (roschlec/phdproject), a genome-scale metabolic model of Aeromicrobium sp. Leaf245. It holds 6 reactions and 7 genes.
The model file names no subsystems; reactions are grouped by the subsystem or pathway that their identifiers have in BiGG, VMH, KEGG or MetaCyc, so a group may be only a fragment of its pathway.

1. rxn01203 (rxn01203_c0), EC 4.1.2.-
   2,4-Dihydroxyhept-2-enedioate -> Pyruvate + 4-Oxobutanoate  (cytosol_0)
   Genes: fig|1736306.4.peg.2836

2. Homogentisate:oxygen 1,2-oxidoreductase (decyclizing) (rxn01825_c0), EC 1.13.11.5
   O2 + Homogentisate <-> H+ + 4-Maleylacetoacetate  (cytosol_0)
   Genes: fig|1736306.4.peg.604

3. L tyrosine carboxy lyase tyramine forming (rxn00529_c0), EC 4.1.1.25, 4.1.1.28
   H+ + L-Tyrosine -> CO2 + Tyramine  (cytosol_0)
   Genes: fig|1736306.4.peg.200

4. Tyramine:oxygen oxidoreductase(deaminating)(flavin-containing) (rxn01715_c0), EC 1.4.3.21, 1.4.3.4, 1.4.3.6
   H2O + O2 + Tyramine -> NH3 + H2O2 + 4-Hydroxyphenylacetaldehyde  (cytosol_0)
   Genes: fig|1736306.4.peg.1352

5. 3 4 Dihydroxy L phenylalanine carboxy lyase (rxn01499_c0), EC 4.1.1.25, 4.1.1.28
   H+ + L-Dopa <-> CO2 + Dopamine  (cytosol_0)
   Genes: fig|1736306.4.peg.200

6. 3,4-Dihydroxyphenylethyleneglycol:NAD+ oxidoreductase (rxn03333_c0), EC 1.1.1.1
   NAD + 3,4-Dihydroxyphenylethyleneglycol <-> NADH + H+ + 3,4-Dihydroxymandelaldehyde  (cytosol_0)
   Genes: fig|1736306.4.peg.5 or fig|1736306.4.peg.2208 or fig|1736306.4.peg.2447

Genes: fig|1736306.4.peg.2836, fig|1736306.4.peg.604, fig|1736306.4.peg.1352, fig|1736306.4.peg.200, fig|1736306.4.peg.5, fig|1736306.4.peg.2208, fig|1736306.4.peg.2447